Organism: Brassica rapa
Source: MapMan bin assignment (PLAZA 5.0)

Genes assigned to this bin (4):
BraA01t03829Z, BraA01t03862Z, BraA03t14044Z, BraA05t22167Z

MapMan bin: Cell cycle organisation > mitosis and meiosis > chromosome segregation > microtubule destabilizing motor protein (Kinesin-13)
Identifier: 13.3.2.4
Parent bin: Cell cycle organisation > mitosis and meiosis > chromosome segregation
